# Chromatin organisation > DNA methylation

Organism: Helianthus annuus
Source: MapMan bin assignment (PLAZA 5.0)

Chromatin organisation > DNA methylation > RNA-directed DNA methylation (RdDM) pathway (67):
HanXRQChr01g0019461, HanXRQChr02g0034131, HanXRQChr02g0035981, HanXRQChr02g0035991, HanXRQChr02g0049151, HanXRQChr02g0050621, HanXRQChr02g0059261, HanXRQChr03g0062691, HanXRQChr03g0069371, HanXRQChr03g0069421, HanXRQChr03g0091711, HanXRQChr04g0095891, HanXRQChr04g0100491, HanXRQChr04g0111451, HanXRQChr05g0134911, HanXRQChr05g0134951, HanXRQChr05g0136441, HanXRQChr05g0136901, HanXRQChr05g0148061, HanXRQChr05g0148091, HanXRQChr05g0155621, HanXRQChr06g0178711, HanXRQChr06g0179861, HanXRQChr07g0201371, HanXRQChr08g0208681,
HanXRQChr08g0217891, HanXRQChr08g0219391, HanXRQChr08g0221881, HanXRQChr08g0225261, HanXRQChr08g0228551, HanXRQChr08g0236501, HanXRQChr09g0259061, HanXRQChr09g0260881, HanXRQChr09g0261321, HanXRQChr09g0266271, HanXRQChr09g0272081, HanXRQChr10g0292851, HanXRQChr10g0302441, HanXRQChr10g0310741, HanXRQChr11g0325591, HanXRQChr11g0333321, HanXRQChr11g0342371, HanXRQChr12g0359071, HanXRQChr12g0374341, HanXRQChr12g0385691, HanXRQChr13g0398971, HanXRQChr13g0402181, HanXRQChr13g0406521, HanXRQChr14g0427471, HanXRQChr14g0445731,
HanXRQChr14g0446981, HanXRQChr14g0447001, HanXRQChr14g0447541, HanXRQChr14g0456521, HanXRQChr14g0459081, HanXRQChr15g0463011, HanXRQChr15g0465201, HanXRQChr15g0495871, HanXRQChr16g0503651, HanXRQChr16g0528211, HanXRQChr16g0528251, HanXRQChr16g0531121, HanXRQChr17g0544101, HanXRQChr17g0546431, HanXRQChr17g0546441, HanXRQChr17g0548301, HanXRQChr17g0552561

Chromatin organisation > DNA methylation > RNA-independent DNA methylation (28):
- HanXRQChr07g0192851
- HanXRQChr02g0038491
- HanXRQChr11g0347301
- HanXRQChr12g0355781
- HanXRQChr16g0517051
- HanXRQChr17g0553941
- HanXRQChr16g0516761
- HanXRQChr04g0120041
- HanXRQChr14g0432821
- HanXRQChr02g0057691
- HanXRQChr08g0233661
- HanXRQChr14g0439271
- HanXRQChr05g0159601
- HanXRQChr17g0540411
- HanXRQChr17g0543611
- HanXRQChr02g0057701
- HanXRQChr06g0175121
- HanXRQChr03g0091981
- HanXRQChr13g0391161
- HanXRQChr17g0540401
- HanXRQChr10g0305171
- HanXRQChr05g0152131
- HanXRQChr10g0304521
- HanXRQChr02g0054041
- HanXRQChr15g0479131
- HanXRQChr01g0021151
- HanXRQChr17g0541631
- HanXRQChr16g0504861

Chromatin organisation > DNA methylation > ROS1-mediated DNA demethylation (17):
- HanXRQChr14g0446431
- HanXRQChr13g0400001
- HanXRQChr14g0456351
- HanXRQChr14g0432601
- HanXRQChr17g0539241
- HanXRQChr14g0456751
- HanXRQChr09g0269821
- HanXRQChr04g0106921
- HanXRQChr01g0009831
- HanXRQChr11g0334091
- HanXRQChr04g0108701
- HanXRQChr13g0388901
- HanXRQChr03g0081291
- HanXRQChr01g0009851
- HanXRQChr10g0295041
- HanXRQChr10g0304861
- HanXRQChr07g0202991

Chromatin organisation > DNA methylation > cytosine methylation reader activities (11):
- HanXRQChr04g0117971
- HanXRQChr09g0241661
- HanXRQChr03g0067341
- HanXRQChr09g0245901
- HanXRQChr12g0359211
- HanXRQChr15g0466561
- HanXRQChr06g0164021
- HanXRQChr03g0089211
- HanXRQChr06g0180421
- HanXRQChr13g0419771
- HanXRQChr12g0356761

Identifier: 12.5
Parent bin: Chromatin organisation
Child terms with annotated genes: Chromatin organisation > DNA methylation > RNA-directed DNA methylation (RdDM) pathway (67); Chromatin organisation > DNA methylation > RNA-independent DNA methylation (28); Chromatin organisation > DNA methylation > ROS1-mediated DNA demethylation (17); Chromatin organisation > DNA methylation > cytosine methylation reader activities (11)
